Glycolysis/gluconeogenesis in Lactobacillus parabrevis ATCC 53295
Subsystem of AGORA2 Lactobacillus parabrevis ATCC 53295, a genome-scale metabolic model of Lactobacillus parabrevis ATCC 53295, version 2.01. It holds 20 reactions and 23 genes.
Reactions are grouped by the subsystem they have in other AGORA2 strains.

- Acetate + ATP + Coenzyme A => Acetyl-CoA + AMP + Diphosphate in the cytoplasm. Acetyl Coenzyme A Synthetase (EC 6.2.1.1), no gene assigned. Rhea 23179; KEGG R00235; MetaNetX MNXR95413.
- S-Acetyldihydrolipoamide + Coenzyme A <=> Acetyl-CoA + dihydrolipoamide in the cytoplasm. pyruvate dehydrogenase (dihydrolipoamide) reversible (EC 2.3.1.12), encoded by F810_RS0103265. MetaNetX MNXR55828.
- dihydrolipoamide + Nicotinamide adenine dinucleotide => proton + lipoamide + Nicotinamide adenine dinucleotide - reduced in the cytoplasm. pyruvate dehydrogenase (dihydrolipoamide dehydrogenase) (EC 1.8.1.4), encoded by F810_RS0103260. MetaNetX MNXR55548.
- Ethanol + Nicotinamide adenine dinucleotide <=> Acetaldehyde + proton + Nicotinamide adenine dinucleotide - reduced in the cytoplasm. alcohol dehydrogenase (ethanol) (EC 1.1.1.1, 1.1.1.71), encoded by F810_RS0107390 or F810_RS0110055 or F810_RS0109260 or F810_RS0109345. Rhea 25293; KEGG R00754; MetaNetX MNXR95725.
- D-Glycerate 2-phosphate <=> Water + Phosphoenolpyruvate in the cytoplasm. Enolase (EC 4.2.1.11), encoded by F810_RS0100480. Rhea 10167; KEGG R00658; MetaNetX MNXR97932.
- ADP + proton + Phosphoenolpyruvate => ATP + Pyruvate in the cytoplasm. Pyruvate Kinase (EC 2.7.1.40), encoded by F810_RS0102735. Rhea 18160; KEGG R00200; MetaNetX MNXR103371.
- L-lactate + Nicotinamide adenine dinucleotide <=> proton + Nicotinamide adenine dinucleotide - reduced + Pyruvate in the cytoplasm. L-Lactate Dehydrogenase (EC 1.1.1.27), encoded by F810_RS0103255 or F810_RS0111255. Rhea 23447; KEGG R00703; MetaNetX MNXR101040.
- beta D-glucose <=> D-glucose in the cytoplasm. aldose 1-epimerase (glucose), reversible (EC 5.1.3.3), encoded by F810_RS0108455 or F810_RS0102845 or F810_RS0111315. MetaNetX MNXR93728.
- ATP + D-glucose => ADP + D-Glucose 6-phosphate + proton in the cytoplasm. Hexokinase (D-Glucose:ATP) (EC 2.7.1.1, 2.7.1.2), encoded by F810_RS0109955. Rhea 17828; KEGG R00299; MetaNetX MNXR100612.
- D-Glucose 6-phosphate <=> beta-D-glucose 6-phosphate in the cytoplasm. alpha-D-Glucose 6-phosphate ketol-isomerase (EC 5.3.1.9), encoded by F810_RS0111470. MetaNetX MNXR69084.
- beta-D-glucose 6-phosphate <=> D-Fructose 6-phosphate in the cytoplasm. beta-D-Glucose 6-phosphate ketol-isomerase (EC 5.3.1.9), encoded by F810_RS0111470. MetaNetX MNXR82946.
- ATP + D-Fructose 6-phosphate => ADP + D-Fructose 1,6-bisphosphate + proton in the cytoplasm. Phosphofructokinase (EC 2.7.1.11), no gene assigned. MetaNetX MNXR102507.
- D-Glucose 6-phosphate <=> D-Fructose 6-phosphate in the cytoplasm. Glucose-6-Phosphate Isomerase (EC 5.3.1.9), encoded by F810_RS0111470. MetaNetX MNXR102535.
- beta D-Glucose 1-phosphate <=> beta-D-glucose 6-phosphate in the cytoplasm. phosphoglucomutase (EC 5.4.2.2), encoded by F810_RS0105610 or F810_RS0108545. MetaNetX MNXR6562.
- D-Glucose 1-phosphate <=> D-Glucose 6-phosphate in the cytoplasm. Phosphoglucomutase (EC 5.4.2.2, 5.4.2.5, 5.4.2.8), encoded by F810_RS0108445. KEGG R08639; MetaNetX MNXR102548.
- ATP + beta D-glucose => ADP + beta-D-glucose 6-phosphate + proton in the cytoplasm. ATPD-glucose 6-phosphotransferase (EC 2.7.1.1), encoded by F810_RS0109955. MetaNetX MNXR5673.
- D-Glycerate 2-phosphate <=> 3-Phospho-D-glycerate in the cytoplasm. Phosphoglycerate Mutase (EC 5.4.2.1, 5.4.2.11, 5.4.2.12), encoded by F810_RS0107875 or F810_RS0112590. Rhea 15904; KEGG R01518; MetaNetX MNXR102547.
- 3-Phospho-D-glycerate + ATP <=> 3-Phospho-D-glyceroyl phosphate + ADP in the cytoplasm. Phosphoglycerate Kinase (EC 2.7.2.3), encoded by F810_RS0100470. Rhea 14804; KEGG R01512; MetaNetX MNXR102538.
- Glyceraldehyde 3-phosphate + Nicotinamide adenine dinucleotide + hydrogenphosphate <=> 3-Phospho-D-glyceroyl phosphate + proton + Nicotinamide adenine dinucleotide - reduced in the cytoplasm. Glyceraldehyde-3-Phosphate Dehydrogenase (EC 1.2.1.12, 1.2.1.59), encoded by F810_RS0100465. Rhea 10303; KEGG R01061; MetaNetX MNXR100040.
- Dihydroxyacetone phosphate <=> Glyceraldehyde 3-phosphate in the cytoplasm. Triose-Phosphate Isomerase (EC 5.3.1.1), encoded by F810_RS0100475. KEGG R01015; MetaNetX MNXR104918.

Genes: F810_RS0107390, F810_RS0110055, F810_RS0109260, F810_RS0109345, F810_RS0100480, F810_RS0111470, F810_RS0108455, F810_RS0102845, F810_RS0111315, F810_RS0100465, F810_RS0109955, F810_RS0103255, F810_RS0111255, F810_RS0103265, F810_RS0103260, F810_RS0100470, F810_RS0107875, F810_RS0112590, F810_RS0108445, F810_RS0105610, F810_RS0108545, F810_RS0102735, F810_RS0100475